Pathway: Lysine degradation - Rothia amarae
KEGG pathway rama00310
Organism: Rothia amarae (Prokaryotes > Bacteria > Actinomycetota > Rothia)
Derived from the reference map by orthology, which does not show that the pathway is active here.
Only part of this genome's gene assignments is listed here.
Class: Metabolism > Amino acid metabolism

Reactions:
- 5-Aminopentanoate <=> 5-Oxopentanoate. 5-Aminopentanoate + 2-Oxoglutarate <=> 5-Oxopentanoate + L-Glutamate (R02274, EC 2.6.1.48). Catalysed by 4-aminobutyrate aminotransferase / (S)-3-amino-2-methylpropionate transaminase / 5-aminovalerate transaminase: gabT (IDM48_00700).
- 5-Oxopentanoate <=> Glutarate. 5-Oxopentanoate + NAD+ + H2O <=> Glutarate + NADH + H+ (R02401, EC 1.2.1.20). Catalysed by succinate-semialdehyde dehydrogenase / glutarate-semialdehyde dehydrogenase: IDM48_00600, IDM48_01260, IDM48_10160.
- Enzyme N6-(dihydrolipoyl)lysine => Enzyme N6-(lipoyl)lysine. Enzyme N6-(dihydrolipoyl)lysine + NAD+ <=> Enzyme N6-(lipoyl)lysine + NADH + H+ (R07618, EC 1.8.1.4). Catalysed by dihydrolipoyl dehydrogenase: lpdA (IDM48_07040).
